Pathway: Two-component system - Agarivorans sp. OAG1
KEGG pathway agar02020
Organism: Agarivorans sp. OAG1 (Prokaryotes > Bacteria > other Gammaproteobacteria > Agarivorans)
Genes are placed on KEGG's reference pathway by orthology. The organism may not use every step.
Class: Environmental Information Processing > Signal transduction

## Interactions and regulation (reference wiring, genes placed by orthology)
Key: -> activation, -| inhibition, => induced expression, =| repressed expression, --- binding, -+- dissociation, ..> indirect effect, -/- lost interaction, ... state change.
Orthophosphate is linked to phoR (relation type not given)
phoR -> phoB (phosphorylation)
Nitrate/Nitrite is linked to OAG1_19350 [narQ] (relation type not given)
OAG1_19350 [narQ] -> OAG1_19340 [narP] (phosphorylation)
OAG1_30830 [rstB] -> OAG1_30820 [rstA] (phosphorylation)
D-Glucose is linked to OAG1_26450 [rcsF] (relation type not given)
csrA => OAG1_12780 [barA]
OAG1_12780 [barA] -> OAG1_22900 [uvrY] (phosphorylation)
Ubiquinone/Menaquinone/2-Demethylmenaquinone -| OAG1_06520 [arcB]
OAG1_06520 [arcB] -> OAG1_34640 [arcA] (phosphorylation)
glnD -> glnB
glnB -> glnL
glnL -> ntrC (phosphorylation)
ntrC => glnA/spuI/OAG1_02640 [glnA]
Nitrogen is linked to glnL (relation type not given)
Succinate/(S)-Malate/L-Aspartate is linked to OAG1_05910 [dctB] (relation type not given)
OAG1_05910 [dctB] -> dctD (phosphorylation)
OAG1_00530 [glrK] -> the complex of yfhA + rpoN (phosphorylation)
the complex of cheA-2 + OAG1_17910 [mcp]/OAG1_29900 [mcp] -> cheB-2 (phosphorylation)
cheB-2 -| OAG1_17910 [mcp]/OAG1_29900 [mcp] (demethylation)
cheR-3 -> OAG1_17910 [mcp]/OAG1_29900 [mcp] (methylation)
OAG1_16290 [flrA] => OAG1_16300 [flrB]
OAG1_16300 [flrB] -> OAG1_16310 [flrC] (phosphorylation)
rpoN => OAG1_16300 [flrB]
Pyruvate -> yehU
yehU -> OAG1_32270 [btsR] (phosphorylation)
OAG1_29390 [hsbR] -| OAG1_29400 [hsbA] (phosphorylation)
OAG1_29400 [hsbA] -| OAG1_15950 [flgM]
OAG1_15950 [flgM] -| fliA

## Genes
OAG1_31910: malate dehydrogenase [K00027; EC 1.1.1.38]
maeA (OAG1_39650): NAD-dependent malic enzyme [K00027; EC 1.1.1.38]
frdA (OAG1_05090): fumarate reductase flavoprotein subunit [K00244; EC 1.3.5.1]
OAG1_05080: succinate dehydrogenase iron-sulfur subunit [K00245; EC 1.3.5.1]
OAG1_05070: succinate dehydrogenase subunit C [K00246]
OAG1_05060: succinate dehydrogenase subunit D [K00247]
ccoN (OAG1_20990): cytochrome c oxidase, cbb3-type subunit I [K00404; EC 7.1.1.9]
ccoO (OAG1_20980): cytochrome c oxidase cbb3-type subunit II [K00405]
OAG1_20960: cytochrome c oxidase cbb3-type subunit III [K00406]
ccoQ (OAG1_20970): cytochrome c oxidase cbb3-type subunit IV [K00407]
petA (OAG1_35430): ubiquinol-cytochrome c reductase iron-sulfur subunit [K00411; EC 7.1.1.8]
petB (OAG1_35420): ubiquinol-cytochrome c reductase cytochrome b subunit [K00412]
OAG1_35410: ubiquinol-cytochrome c reductase cytochrome c1 subunit [K00413]
OAG1_41970: cytochrome ubiquinol oxidase subunit I [K00425; EC 7.1.1.7]
OAG1_41960: cytochrome bd ubiquinol oxidase subunit II [K00426; EC 7.1.1.7]
cheR-3 (OAG1_15980): chemotaxis protein CheR [K00575; EC 2.1.1.80]
glnD (OAG1_26710): bifunctional uridylyltransferase/uridylyl-removing enzyme [K00990; EC 2.7.7.59]
OAG1_00900: hypothetical protein [K01179; EC 3.2.1.4]
OAG1_25940: endoglucanase [K01179; EC 3.2.1.4]
OAG1_30650: endoglucanase [K01179; EC 3.2.1.4]
OAG1_30660: hypothetical protein [K01179; EC 3.2.1.4]
OAG1_30670: endoglucanase [K01179; EC 3.2.1.4]
OAG1_36870: endoglucanase [K01179; EC 3.2.1.4]
glnA (OAG1_01960): glutamine synthetase [K01915; EC 6.3.1.2]
OAG1_02640: glutamine synthetase [K01915; EC 6.3.1.2]
spuI (OAG1_02650): glutamine synthetase [K01915; EC 6.3.1.2]
OAG1_05790: polysaccharide biosynthesis/export protein [K01991]
pstS (OAG1_12560): phosphate transport system substrate-binding protein [K02040]
OAG1_14570: phosphate transport system substrate-binding protein [K02040]
ctaA (OAG1_03530): cytochrome b561 [K02259; EC 1.17.99.9]
dnaA (OAG1_00010): chromosomal replication initiator protein [K02313]
OAG1_15950: negative regulator of flagellin synthesis FlgM [K02398]
fliA (OAG1_15150): RNA polymerase sigma factor FliA [K02405]
OAG1_37330: hypothetical protein [K02406]
OAG1_11620: chemotaxis protein MotA [K02556]
motA (OAG1_15200): chemotaxis protein MotA [K02556]
nifA (OAG1_20630): Nif-specific regulatory protein [K02584]
rpoN (OAG1_35630): RNA polymerase sigma-54 factor [K03092]
OAG1_17910: methyl-accepting chemotaxis protein [K03406]
OAG1_29900: methyl-accepting chemotaxis protein [K03406]
cheA-2 (OAG1_15180): chemotaxis protein CheA [K03407; EC 2.7.13.3]
cheB-2 (OAG1_15190): chemotaxis response regulator protein-glutamate methylesterase [K03412; EC 3.1.1.61, 3.5.1.44]
OAG1_39620: trimethylamine-N-oxide reductase (cytochrome c), cytochrome c-type subunit TorC [K03532]
csrA (OAG1_12980): carbon storage regulator [K03563]
glnB (OAG1_09470): nitrogen regulatory protein P-II 1 [K04751]
degQ (OAG1_35480): serine endoprotease DegQ [K04771; EC 3.4.21.107]
OAG1_26450: RcsF protein [K06080]
OAG1_25790: 5-hydroxyisourate hydrolase [K07127; EC 3.5.2.17]
msrP (OAG1_13270): methionine sulfoxide reductase catalytic subunit [K07147; EC 1.8.-.-]
phoR (OAG1_14540): PAS domain-containing sensor histidine kinase [K07636; EC 2.7.13.3]
OAG1_30830: hypothetical protein [K07639; EC 2.7.13.3]
cpxA (OAG1_03580): two-component sensor histidine kinase [K07640; EC 2.7.13.3]
OAG1_06520: aerobic respiration control sensor protein [K07648; EC 2.7.13.3]
phoB (OAG1_14530): two-component system, OmpR family, phosphate regulon response regulator PhoB [K07657]
OAG1_30820: two-component system, OmpR family, response regulator RstA [K07661]
OAG1_19350: histidine kinase [K07674; EC 2.7.13.3]
OAG1_12780: hypothetical protein [K07678; EC 2.7.13.3]
OAG1_19340: two-component system, NarL family, nitrate/nitrite response regulator NarP [K07685]
OAG1_22900: two-component system, NarL family, invasion response regulator UvrY [K07689]
glnL (OAG1_01940): two-component system sensor histidine kinase NtrB [K07708; EC 2.7.13.3]
OAG1_00530: two-component sensor histidine kinase [K07711; EC 2.7.13.3]
ntrC (OAG1_01930): two-component system, NtrC family, nitrogen regulation response regulator GlnG [K07712]
yfhA (OAG1_00550): two-component system, NtrC family, response regulator GlrR [K07715]
OAG1_34640: two-component system, OmpR family, aerobic respiration control protein ArcA [K07773]
OAG1_31460: putative tricarboxylic transport membrane protein [K07794]
arnB (OAG1_02220): UDP-4-amino-4-deoxy-L-arabinose--oxoglutarate aminotransferase [K07806; EC 2.6.1.87]
torA (OAG1_39630): trimethylamine-N-oxide reductase [K07811; EC 1.7.2.3]
OAG1_19300: MFS transporter, OFA family, oxalate/formate antiporter [K08177]
OAG1_05910: signal transduction histidine kinase [K10125; EC 2.7.13.3]
dctD (OAG1_05900): two-component system, NtrC family, C4-dicarboxylate transport response regulator DctD [K10126]
OAG1_06010: TetR/AcrR family transcriptional regulator, hemagglutinin/protease regulatory protein [K10913]
crp (OAG1_36170): CRP/FNR family transcriptional regulator, cyclic AMP receptor protein [K10914]
OAG1_16290: sigma-54 dependent transcriptional regulator, flagellar regulatory protein [K10941]
OAG1_16300: sensor histidine kinase [K10942; EC 2.7.13.3]
OAG1_16310: two-component system, response regulator FlrC [K10943]
OAG1_04410: ABC transporter substrate-binding protein [K11688]
OAG1_20490: C4-dicarboxylate ABC transporter [K11688]
OAG1_32030: C4-dicarboxylate ABC transporter [K11688]
OAG1_39680: C4-dicarboxylate ABC transporter [K11689]
OAG1_37910: C4-dicarboxylate ABC transporter permease [K11690]
solI (OAG1_11160): acyl-homoserine-lactone synthase [K13061; EC 2.3.1.184]
msrQ (OAG1_13280): methionine sulfoxide reductase heme-binding subunit [K17247]
OAG1_29390: two-component system, HptB-dependent secretion and biofilm response regulator [K20977]
OAG1_29400: HptB-dependent secretion and biofilm anti anti-sigma factor [K20978]
ptpA (OAG1_19570): protein-tyrosine-phosphatase [K25307; EC 3.1.3.48]
yehU (OAG1_32260): sensor histidine kinase [K27882; EC 2.7.13.3]
OAG1_32270: two-component system, LytTR family, low-concentration pyruvate response regulator [K27883]
